Organism: Antrihabitans stalactiti. Proteins placed by automatic annotation (unreviewed entries).

Sub-pathway: CDP-diacylglycerol from sn-glycerol 3-phosphate
Step 3 of 3: phosphatidate cytidylyltransferase (EC 2.7.7.41). Genes: FGL95_04300 (A0A848K7A9)
  a 1,2-diacyl-sn-glycero-3-phosphate + CTP + H(+) = a CDP-1,2-diacyl-sn-glycerol + diphosphate [RHEA:16229]

Pathway: CDP-diacylglycerol biosynthesis (phospholipid metabolism) in Antrihabitans stalactiti.
